# O-Antigen nucleotide sugar biosynthesis - Photobacterium atrarenae
KEGG pathway pate00541
Organism: Photobacterium atrarenae (Prokaryotes > Bacteria > other Gammaproteobacteria > Photobacterium)
Derived from the reference map by orthology, which does not show that the pathway is active here.
Only part of this genome's gene assignments is listed here.
Class: Metabolism > Glycan biosynthesis and metabolism

ADP-LDmanHep biosynthesis, sedoheptulose-7P => ADP-LDmanHep (module M00064, complete in this genome)
1) Sedoheptulose 7-phosphate <=> D-glycero-beta-D-manno-Heptose 7-phosphate (R05645, EC 5.3.1.28). Catalysed by D-sedoheptulose 7-phosphate isomerase: lpcA (NNL38_03275).
2) D-glycero-beta-D-manno-Heptose 7-phosphate => D-glycero-beta-D-manno-Heptose 1,7-bisphosphate. ATP + D-glycero-beta-D-manno-Heptose 7-phosphate <=> ADP + D-glycero-beta-D-manno-Heptose 1,7-bisphosphate (R05646, EC 2.7.1.167). Catalysed by D-beta-D-heptose 7-phosphate kinase / D-beta-D-heptose 1-phosphate adenosyltransferase: hldE (NNL38_13865).
3) D-glycero-beta-D-manno-Heptose 1,7-bisphosphate => D-glycero-beta-D-manno-Heptose 1-phosphate. D-glycero-beta-D-manno-Heptose 1,7-bisphosphate + H2O <=> D-glycero-beta-D-manno-Heptose 1-phosphate + Orthophosphate (R05647, EC 3.1.3.82). Catalysed by D-glycero-D-manno-heptose 1,7-bisphosphate phosphatase: gmhB (NNL38_03155).
4) D-glycero-beta-D-manno-Heptose 1-phosphate => ADP-D-glycero-beta-D-manno-heptose. ATP + D-glycero-beta-D-manno-Heptose 1-phosphate <=> Diphosphate + ADP-D-glycero-beta-D-manno-heptose (R05644, EC 2.7.7.70). Catalysed by D-beta-D-heptose 7-phosphate kinase / D-beta-D-heptose 1-phosphate adenosyltransferase: hldE.
5) ADP-D-glycero-beta-D-manno-heptose <=> ADP-L-glycero-beta-D-manno-heptose (R05176, EC 5.1.3.20). Catalysed by ADP-L-glycero-D-manno-heptose 6-epimerase: rfaD (NNL38_00845).

CMP-KDO biosynthesis, ribulose-5P => CMP-KDO (module M00063, complete in this genome)
1) D-Ribulose 5-phosphate <=> D-Arabinose 5-phosphate. D-Arabinose 5-phosphate <=> D-Ribulose 5-phosphate (R01530, EC 5.3.1.13). Catalysed by arabinose-5-phosphate isomerase: NNL38_01635.
2) D-Arabinose 5-phosphate => 3-Deoxy-D-manno-octulosonate 8-phosphate. 3-Deoxy-D-manno-octulosonate 8-phosphate + Orthophosphate <=> Phosphoenolpyruvate + D-Arabinose 5-phosphate + H2O (R03254, EC 2.5.1.55). Catalysed by 2-dehydro-3-deoxyphosphooctonate aldolase (KDO 8-P synthase): kdsA (NNL38_03630).
3) 3-Deoxy-D-manno-octulosonate 8-phosphate => 3-Deoxy-D-manno-octulosonate. 3-Deoxy-D-manno-octulosonate 8-phosphate + H2O <=> 3-Deoxy-D-manno-octulosonate + Orthophosphate (R03350, EC 3.1.3.45). Catalysed by 3-deoxy-D-manno-octulosonate 8-phosphate phosphatase (KDO 8-P phosphatase): kdsC (NNL38_01630).
4) 3-Deoxy-D-manno-octulosonate => CMP-3-deoxy-D-manno-octulosonate. CTP + 3-Deoxy-D-manno-octulosonate <=> Diphosphate + CMP-3-deoxy-D-manno-octulosonate (R03351, EC 2.7.7.38). Catalysed by 3-deoxy-manno-octulosonate cytidylyltransferase (CMP-KDO synthetase): kdsB (NNL38_05670).

UDP-L-FucNAc biosynthesis, UDP-GlcNAc => UDP-L-FucNAc (module M00923, complete in this genome)
1) UDP-N-acetyl-alpha-D-glucosamine => UDP-2-acetamido-2,6-dideoxy-beta-L-arabino-hexos-4-ulose. UDP-N-acetyl-alpha-D-glucosamine <=> UDP-2-acetamido-2,6-dideoxy-beta-L-arabino-hexos-4-ulose + H2O (R09697, EC 4.2.1.115). Catalysed by UDP-N-acetylglucosamine 4,6-dehydratase: fnlA (NNL38_11505).
2) UDP-2-acetamido-2,6-dideoxy-beta-L-arabino-hexos-4-ulose <=> UDP-2-acetamido-2,6-dideoxy-beta-L-lyxo-4-hexulose (R12553, EC 1.1.1.367). Catalysed by UDP-2-acetamido-2,6-beta-L-arabino-hexul-4-ose reductase: NNL38_11500.
3) UDP-2-acetamido-2,6-dideoxy-beta-L-lyxo-4-hexulose => UDP-2-acetamido-2,6-dideoxy-beta-L-talose. UDP-2-acetamido-2,6-dideoxy-beta-L-lyxo-4-hexulose + NADPH + H+ <=> UDP-2-acetamido-2,6-dideoxy-beta-L-talose + NADP+ (R12552, EC 1.1.1.367). Catalysed by UDP-2-acetamido-2,6-beta-L-arabino-hexul-4-ose reductase: NNL38_11500.
4) UDP-2-acetamido-2,6-dideoxy-beta-L-talose <=> UDP-N-acetyl-beta-L-fucosamine (R10676, EC 5.1.3.28). Catalysed by UDP-N-acetyl-L-fucosamine synthase: wecB (NNL38_11495).

UDP-QuiNAc biosynthesis, UDP-GlcNAc => UDP-QuiNAc (module M01009, complete in this genome)
1) UDP-N-acetyl-alpha-D-glucosamine => UDP-2-acetamido-4-dehydro-2,6-dideoxyglucose. UDP-N-acetyl-alpha-D-glucosamine <=> UDP-2-acetamido-4-dehydro-2,6-dideoxyglucose + H2O (R10266, EC 4.2.1.135). Catalysed by UDP-N-acetylglucosamine 4,6-dehydratase: NNL38_11475.
2) UDP-2-acetamido-4-dehydro-2,6-dideoxyglucose => UDP-2-acetamido-2,6-dideoxy-alpha-D-glucose. UDP-2-acetamido-4-dehydro-2,6-dideoxyglucose + NADPH + H+ <=> UDP-2-acetamido-2,6-dideoxy-alpha-D-glucose + NADP+ (R12556, EC 1.1.1.426). Catalysed by UDP-N-acetyl-alpha-D-quinovosamine dehydrogenase: NNL38_11485. Alternatively: UDP-2-acetamido-4-dehydro-2,6-dideoxyglucose + NADH + H+ <=> UDP-2-acetamido-2,6-dideoxy-alpha-D-glucose + NAD+ (R12760, EC 1.1.1.426). Catalysed by UDP-N-acetyl-alpha-D-quinovosamine dehydrogenase: NNL38_11485.

GDP-L-Fuc biosynthesis, GDP-Man => GDP-L-Fuc (module M01016, complete in this genome)
1) GDP-mannose => GDP-4-dehydro-6-deoxy-D-mannose. GDP-mannose <=> GDP-4-dehydro-6-deoxy-D-mannose + H2O (R00888, EC 4.2.1.47). Catalysed by GDPmannose 4,6-dehydratase: gmd (NNL38_17980).
2) GDP-4-dehydro-6-deoxy-D-mannose => GDP-L-fucose. GDP-L-fucose + NADP+ <=> GDP-4-dehydro-6-deoxy-D-mannose + NADPH + H+ (R05692, EC 1.1.1.271). Catalysed by GDP-L-fucose synthase: NNL38_17985.

UDP-ManNAcA biosynthesis, UDP-GlcNAc => UDP-ManNAcA (module M01014, complete in this genome)
1) UDP-N-acetyl-alpha-D-glucosamine <=> UDP-N-acetyl-D-mannosamine (R00420, EC 5.1.3.14). Catalysed by UDP-N-acetylglucosamine 2-epimerase (non-hydrolysing): wecB (NNL38_09720), wecB (NNL38_11610).
2) UDP-N-acetyl-D-mannosamine => UDP-N-acetyl-D-mannosaminouronate. UDP-N-acetyl-D-mannosamine + 2 NAD+ + H2O <=> UDP-N-acetyl-D-mannosaminouronate + 2 NADH + 2 H+ (R03317, EC 1.1.1.336). Catalysed by UDP-N-acetyl-D-mannosaminuronic acid dehydrogenase: wecC (NNL38_11605).

GDP-DDmanHep biosynthesis, sedoheptulose-7P => GDP-DDmanHep (module M01028, partly present)
1) Sedoheptulose 7-phosphate <=> D-glycero-alpha-D-manno-Heptose 7-phosphate (R09769, EC 5.3.1.28). Catalysed by D-sedoheptulose 7-phosphate isomerase: lpcA.
2) D-glycero-alpha-D-manno-Heptose 7-phosphate => D-glycero-alpha-D-manno-Heptose 1,7-bisphosphate. Reaction R09770.
3) D-glycero-alpha-D-manno-Heptose 1,7-bisphosphate => D-glycero-alpha-D-manno-Heptose 1-phosphate. D-glycero-alpha-D-manno-Heptose 1,7-bisphosphate + H2O <=> D-glycero-alpha-D-manno-Heptose 1-phosphate + Orthophosphate (R09771, EC 3.1.3.83). Catalysed by D-glycero-D-manno-heptose 1,7-bisphosphate phosphatase: gmhB.
4) D-glycero-alpha-D-manno-Heptose 1-phosphate => GDP-D-glycero-alpha-D-manno-heptose. Reaction R09772.

Further reactions
UDP-glucose => UDP-glucuronate. UDP-glucose + H2O + 2 NAD+ <=> UDP-glucuronate + 2 NADH + 2 H+ (R00286, EC 1.1.1.22). Catalysed by UDPglucose 6-dehydrogenase: NNL38_11455.
N-Acetyl-D-mannosamine => N-Acetyl-D-mannosamine 6-phosphate. ATP + N-Acetyl-D-mannosamine <=> ADP + N-Acetyl-D-mannosamine 6-phosphate (R02705, EC 2.7.1.60). Catalysed by N-acylmannosamine kinase: NNL38_18600.
D-Mannose 1-phosphate <=> GDP-mannose. GTP + D-Mannose 1-phosphate <=> Diphosphate + GDP-mannose (R00885, EC 2.7.7.13). Catalysed by mannose-1-phosphate guanylyltransferase: NNL38_17990.
N-Acetylneuraminate => N-Acetyl-D-mannosamine. N-Acetylneuraminate <=> N-Acetyl-D-mannosamine + Pyruvate (R01811, EC 4.1.3.3). Catalysed by N-acetylneuraminate lyase: NNL38_18575.
D-Glucose 1-phosphate <=> UDP-glucose. UTP + D-Glucose 1-phosphate <=> Diphosphate + UDP-glucose (R00289, EC 2.7.7.9). Catalysed by UTP--glucose-1-phosphate uridylyltransferase: galU (NNL38_11360), galU (NNL38_11555), galU (NNL38_18000).
N-Acetyl-alpha-D-glucosamine 1-phosphate => UDP-N-acetyl-alpha-D-glucosamine. UTP + N-Acetyl-alpha-D-glucosamine 1-phosphate <=> Diphosphate + UDP-N-acetyl-alpha-D-glucosamine (R00416, EC 2.7.7.23). Catalysed by bifunctional UDP-N-acetylglucosamine pyrophosphorylase / glucosamine-1-phosphate N-acetyltransferase: glmU (NNL38_15930).

Modules complete in this genome
CMP-KDO biosynthesis, ribulose-5P => CMP-KDO (M00063)
ADP-LDmanHep biosynthesis, sedoheptulose-7P => ADP-LDmanHep (M00064)
UDP-L-FucNAc biosynthesis, UDP-GlcNAc => UDP-L-FucNAc (M00923)
GDP-L-Fuc biosynthesis, GDP-Man => GDP-L-Fuc (M01016)
UDP-QuiNAc biosynthesis, UDP-GlcNAc => UDP-QuiNAc (M01009)
UDP-ManNAcA biosynthesis, UDP-GlcNAc => UDP-ManNAcA (M01014)
